Organism: Roseinatronobacter bogoriensis subsp. barguzinensis. Proteins placed by automatic annotation (unreviewed entries).

Member: UDP-glucose 4-epimerase (EC 5.1.3.2). Genes: galE (BG454_18225, A0A2K8KDK7)
  UDP-alpha-D-glucose = UDP-alpha-D-galactose [RHEA:22168]

Pathway: galactose metabolism (carbohydrate metabolism) in Roseinatronobacter bogoriensis subsp. barguzinensis.
